Organism: Eucalyptus grandis
Source: MapMan bin assignment (PLAZA 5.0)

Genes assigned to this bin (10):
Eucgr.J01565, Eucgr.E02291, LOC104446809, Eucgr.E02600, Eucgr.G00867, LOC104450949, LOC104419053, Eucgr.E02240, Eucgr.A02092, Eucgr.E02248

MapMan bin: Enzyme classification > EC_3 hydrolases > EC_3.5 hydrolase acting on carbon-nitrogen bond, other than peptide bond
Identifier: 50.3.5
Parent bin: Enzyme classification > EC_3 hydrolases
